Protoheme biosynthesis in Fragilariopsis cylindrus CCMP1102

Class: Porphyrin-containing compound metabolism. Proteins placed by automatic annotation (unreviewed entries).

Sub-pathway: protoheme from protoporphyrin-IX
Step 1 of 1: protoporphyrin ferrochelatase (EC 4.98.1.1). Genes: FRACYDRAFT_159442 (A0A1E7FVE9)
  heme b + 2 H(+) = protoporphyrin IX + Fe(2+) [RHEA:22584]
